beta-Alanine metabolism in unclassified Clostridiales 5 (metagenomic species pangenome msp_0704)
Subsystem of Gut microbiome atlas model msp_0704, a genome-scale metabolic model of unclassified Clostridiales 5 (metagenomic species pangenome msp_0704). It holds 4 reactions.
The model file names no subsystems; reactions are grouped by the subsystem or pathway that their identifiers have in BiGG, VMH, KEGG or MetaCyc, so a group may be only a fragment of its pathway.

- L-Aspartate + H+ -> CO2 + beta-Alanine in the cytosol. L-Aspartate 1-carboxy-lyase (EC 4.1.1.11, 4.1.1.15), no gene assigned.
- ATP + L-Lysine + beta-Alanine -> PPi + AMP + beta-Alanyl-L-lysine in the cytosol. L-Lysine:beta-alanine ligase (AMP-forming) (EC 6.3.2.11), no gene assigned.
- ATP + L-Arginine + beta-Alanine -> PPi + AMP + beta-Alanyl-L-arginine in the cytosol. L-Arginine:beta-alanine ligase (AMP-forming) (EC 6.3.2.11), no gene assigned.
- Acrylyl-CoA + FADH2 -> FAD + Propionyl-CoA in the cytosol. Propanoyl-CoA:(acceptor) 2,3-oxidoreductase (EC 1.3.99.3), no gene assigned.